A KEGG organism pathway
Organism: Myxococcus faecalis (Prokaryotes > Bacteria > Myxococcota > Myxococcus)
Projected from a reference pathway through KEGG orthologs, so not all of it need apply to this organism.
Only part of this genome's gene assignments is listed here.

[Reactions]
3-Oxopropanoate => Acetyl-CoA. 3-Oxopropanoate + CoA + NAD+ <=> Acetyl-CoA + CO2 + NADH + H+ (R00705, EC 1.2.1.18, 1.2.1.27). Catalysed by malonate-semialdehyde dehydrogenase (acetylating) / methylmalonate-semialdehyde dehydrogenase: mmsA (VZP55_10280).
3-Oxopropanoate => Acetyl-CoA. 3-Oxopropanoate + CoA + NADP+ <=> Acetyl-CoA + CO2 + NADPH + H+ (R00706, EC 1.2.1.18). Catalysed by malonate-semialdehyde dehydrogenase (acetylating) / methylmalonate-semialdehyde dehydrogenase: mmsA.
Glycerone phosphate => D-Glyceraldehyde 3-phosphate. D-Glyceraldehyde 3-phosphate <=> Glycerone phosphate (R01015, EC 5.3.1.1). Catalysed by triosephosphate isomerase (TIM): tpiA (VZP55_36740).

Name of this pathway: Inositol phosphate metabolism - Myxococcus faecalis
KEGG pathway mfae00562
Class: Metabolism > Carbohydrate metabolism
